2-deoxy-D-ribose 1-phosphate degradation in Clostridium taeniosporum

Class: Carbohydrate degradation. Proteins placed by automatic annotation (unreviewed entries).

Sub-pathway: D-glyceraldehyde 3-phosphate and acetaldehyde from 2-deoxy-alpha-D-ribose 1-phosphate
Step 2 of 2: deoxyribose-phosphate aldolase (EC 4.1.2.4). Genes: deoC (BGI42_03505, A0A1D7XHL4)
  2-deoxy-D-ribose 5-phosphate = D-glyceraldehyde 3-phosphate + acetaldehyde [RHEA:12821]
